Regulon: Thhalv10028586m.g targets
Species: Eutrema salsugineum
Database: PlantRegMap
Method: promoter motif matches that lie in conserved elements or pass the FunTFBS conservation filter

Targets with a functional binding site (FunTFBS) (54):
Thhalv10015494m.g, Thhalv10023088m.g, Thhalv10020555m.g, Thhalv10005769m.g, Thhalv10008165m.g, Thhalv10008119m.g, Thhalv10026244m.g, Thhalv10005900m.g, Thhalv10020862m.g, Thhalv10018992m.g, Thhalv10021471m.g, Thhalv10015622m.g, Thhalv10017910m.g, Thhalv10024632m.g, Thhalv10004329m.g, Thhalv10005682m.g, Thhalv10009428m.g, Thhalv10002529m.g, Thhalv10019029m.g, Thhalv10010244m.g, Thhalv10012742m.g, Thhalv10027256m.g, Thhalv10013935m.g, Thhalv10004637m.g, Thhalv10004375m.g,
Thhalv10004698m.g, Thhalv10004581m.g, Thhalv10017788m.g, Thhalv10012459m.g, Thhalv10029000m.g, Thhalv10025156m.g, Thhalv10000019m.g, Thhalv10009355m.g, Thhalv10007640m.g, Thhalv10004086m.g, Thhalv10016381m.g, Thhalv10003178m.g, Thhalv10028960m.g, Thhalv10008492m.g, Thhalv10021487m.g, Thhalv10020400m.g, Thhalv10004061m.g, Thhalv10005200m.g, Thhalv10018044m.g, Thhalv10018196m.g, Thhalv10018266m.g, Thhalv10021316m.g, Thhalv10018253m.g, Thhalv10021157m.g, Thhalv10003642m.g,
Thhalv10018491m.g, Thhalv10018551m.g, Thhalv10017882m.g, Thhalv10001320m.g

Targets with a motif in a conserved element (142):
Thhalv10007839m.g, Thhalv10005678m.g, Thhalv10013668m.g, Thhalv10002904m.g, Thhalv10018399m.g, Thhalv10023665m.g, Thhalv10008999m.g, Thhalv10004621m.g, Thhalv10003825m.g, Thhalv10015959m.g, Thhalv10011495m.g, Thhalv10007696m.g, Thhalv10014503m.g, Thhalv10016030m.g, Thhalv10007148m.g, Thhalv10004520m.g, Thhalv10013098m.g, Thhalv10022709m.g, Thhalv10027673m.g, Thhalv10026152m.g, Thhalv10006698m.g, Thhalv10025853m.g, Thhalv10011396m.g, Thhalv10011388m.g, Thhalv10007551m.g,
Thhalv10005956m.g, Thhalv10017681m.g, Thhalv10028284m.g, Thhalv10014193m.g, Thhalv10016599m.g, Thhalv10002675m.g, Thhalv10022712m.g, Thhalv10001004m.g, Thhalv10011223m.g, Thhalv10017727m.g, Thhalv10023154m.g, Thhalv10010038m.g, Thhalv10010439m.g, Thhalv10028221m.g, Thhalv10002991m.g, Thhalv10016957m.g, Thhalv10006059m.g, Thhalv10017560m.g, Thhalv10013846m.g, Thhalv10001575m.g, Thhalv10010698m.g, Thhalv10027773m.g, Thhalv10024993m.g, Thhalv10014903m.g, Thhalv10017780m.g,
Thhalv10012182m.g, Thhalv10023363m.g, Thhalv10027803m.g, Thhalv10020489m.g, Thhalv10004181m.g, Thhalv10010400m.g, Thhalv10024874m.g, Thhalv10010419m.g, Thhalv10016472m.g, Thhalv10025170m.g, Thhalv10025254m.g, Thhalv10024413m.g, Thhalv10012158m.g, Thhalv10024360m.g, Thhalv10026035m.g, Thhalv10015784m.g, Thhalv10026440m.g, Thhalv10010199m.g, Thhalv10019848m.g, Thhalv10001944m.g, Thhalv10016387m.g, Thhalv10001698m.g, Thhalv10027420m.g, Thhalv10016863m.g, Thhalv10007004m.g,
Thhalv10022241m.g, Thhalv10021924m.g, Thhalv10016844m.g, Thhalv10027398m.g, Thhalv10011228m.g, Thhalv10021666m.g, Thhalv10018922m.g, Thhalv10001452m.g, Thhalv10010088m.g, Thhalv10007059m.g, Thhalv10016783m.g, Thhalv10028768m.g, Thhalv10007904m.g, Thhalv10026890m.g, Thhalv10021560m.g, Thhalv10025157m.g, Thhalv10016366m.g, Thhalv10015987m.g, Thhalv10013950m.g, Thhalv10028604m.g, Thhalv10023300m.g, Thhalv10017264m.g, Thhalv10020002m.g, Thhalv10017929m.g, Thhalv10028208m.g,
Thhalv10011309m.g, Thhalv10005374m.g, Thhalv10024611m.g, Thhalv10010271m.g, Thhalv10021748m.g, Thhalv10028144m.g, Thhalv10024603m.g, Thhalv10020348m.g, Thhalv10012545m.g, Thhalv10010308m.g, Thhalv10023809m.g, Thhalv10024967m.g, Thhalv10022648m.g, Thhalv10010342m.g, Thhalv10012838m.g, Thhalv10016226m.g, Thhalv10019432m.g, Thhalv10021553m.g, Thhalv10017607m.g, Thhalv10019797m.g, Thhalv10016848m.g, Thhalv10020272m.g, Thhalv10026744m.g, Thhalv10008858m.g, Thhalv10019881m.g,
Thhalv10002154m.g, Thhalv10001599m.g, Thhalv10008195m.g, Thhalv10028823m.g, Thhalv10000899m.g, Thhalv10016760m.g, Thhalv10013737m.g, Thhalv10003724m.g, Thhalv10026325m.g, Thhalv10025480m.g, Thhalv10006727m.g, Thhalv10014282m.g, Thhalv10021243m.g, Thhalv10014669m.g, Thhalv10002502m.g, Thhalv10005161m.g, Thhalv10018005m.g
